A KEGG organism pathway
Organism: Segatella baroniae (Prokaryotes > Bacteria > Bacteroidota > Segatella)
The steps and any description are KEGG's general ones. This genome's genes are matched to them by orthology.
Only part of this genome's gene assignments is listed here.

[Genes]
- secA (L6469_06235): preprotein translocase subunit SecA [K03070; EC 7.4.2.8]
- secE (L6469_08065): preprotein translocase subunit SecE [K03073]
- secG (L6469_05570): preprotein translocase subunit SecG [K03075]
- secY (L6469_07900): preprotein translocase subunit SecY [K03076]
- ffh (L6469_05325): signal recognition particle subunit SRP54 [K03106; EC 3.6.5.4]
- ftsY (L6469_03010): fused signal recognition particle receptor [K03110]
- yajC (L6469_05960): preprotein translocase subunit YajC [K03210]
- yidC (L6469_01000): YidC/Oxa1 family membrane protein insertase [K03217]
- secDF (L6469_09390): SecD/SecF fusion protein [K12257]
- L6469_02035: TolC family protein [K12340]

Name of this pathway: Bacterial secretion system - Segatella baroniae
KEGG pathway sbao03070
Class: Environmental Information Processing > Membrane transport
